Biosynthesis of unsaturated fatty acids - Magnolia sinica
KEGG pathway msin01040
Organism: Magnolia sinica (Eukaryotes > Plants > other Core angiosperms > Magnolia family)
The steps and any description are KEGG's general ones. This genome's genes are matched to them by orthology.
Class: Metabolism > Lipid metabolism

[beta-Oxidation, peroxisome, VLCFA (module M00861, partly present)]
1) (6Z,9Z,12Z,15Z,18Z,21Z)-Tetracosahexaenoyl-CoA => (2E,6Z,9Z,12Z,15Z,18Z,21Z)-Tetracosaheptaenoyl-CoA. (6Z,9Z,12Z,15Z,18Z,21Z)-Tetracosahexaenoyl-CoA + Oxygen <=> (2E,6Z,9Z,12Z,15Z,18Z,21Z)-Tetracosaheptaenoyl-CoA + Hydrogen peroxide (R07934, EC 1.3.3.6). Catalysed by acyl-CoA oxidase: 131248230, 131223602, 131241107, 131242241.
2) (2E,6Z,9Z,12Z,15Z,18Z,21Z)-Tetracosaheptaenoyl-CoA => (3R,6Z,9Z,12Z,15Z,18Z,21Z)-3-Hydroxytetracosahexaenoyl-CoA. Reaction R07935. No gene is listed for this step.
3) (3R,6Z,9Z,12Z,15Z,18Z,21Z)-3-Hydroxytetracosahexaenoyl-CoA => (6Z,9Z,12Z,15Z,18Z,21Z)-3-Oxotetracosahexaenoyl-CoA. Reaction R07936. No gene is listed for this step.
4) (6Z,9Z,12Z,15Z,18Z,21Z)-3-Oxotetracosahexaenoyl-CoA => (4Z,7Z,10Z,13Z,16Z,19Z)-Docosahexaenoyl-CoA. (4Z,7Z,10Z,13Z,16Z,19Z)-Docosahexaenoyl-CoA + Acetyl-CoA <=> CoA + (6Z,9Z,12Z,15Z,18Z,21Z)-3-Oxotetracosahexaenoyl-CoA (R07937, EC 2.3.1.16). Catalysed by acetyl-CoA acyltransferase 1: 131240692, 131240693, 131245691, 131246961.
5) New starting compound: (6Z,9Z,12Z,15Z,18Z)-Tetracosapentaenoyl-CoA => (2E,6Z,9Z,12Z,15Z,18Z)-Tetracosahexaenoyl-CoA. (6Z,9Z,12Z,15Z,18Z)-Tetracosapentaenoyl-CoA + Oxygen <=> (2E,6Z,9Z,12Z,15Z,18Z)-Tetracosahexaenoyl-CoA + Hydrogen peroxide (R07950, EC 1.3.3.6). Catalysed by acyl-CoA oxidase: 131248230, 131223602, 131241107, 131242241.
6) (2E,6Z,9Z,12Z,15Z,18Z)-Tetracosahexaenoyl-CoA => (3R,6Z,9Z,12Z,15Z,18Z)-3-Hydroxytetracosapentaenoyl-CoA. Reaction R07951. No gene is listed for this step.
7) (3R,6Z,9Z,12Z,15Z,18Z)-3-Hydroxytetracosapentaenoyl-CoA => (6Z,9Z,12Z,15Z,18Z)-3-Oxotetracosapentaenoyl-CoA. Reaction R07952. No gene is listed for this step.
8) (6Z,9Z,12Z,15Z,18Z)-3-Oxotetracosapentaenoyl-CoA => (4Z,7Z,10Z,13Z,16Z)-Docosapentaenoyl-CoA. (4Z,7Z,10Z,13Z,16Z)-Docosapentaenoyl-CoA + Acetyl-CoA <=> CoA + (6Z,9Z,12Z,15Z,18Z)-3-Oxotetracosapentaenoyl-CoA (R07953, EC 2.3.1.16). Catalysed by acetyl-CoA acyltransferase 1: 131240692, 131240693, 131245691, 131246961.

[Further reactions]
* Octadecanoyl-[acyl-carrier protein] => Oleoyl-[acyl-carrier protein]. Octadecanoyl-[acyl-carrier protein] + 2 Reduced ferredoxin + Oxygen + 2 H+ <=> Oleoyl-[acyl-carrier protein] + 2 Oxidized ferredoxin + 2 H2O (R03370, EC 1.14.19.2). Catalysed by acyl-[acyl-carrier protein] desaturase: 131236515, 131236516, 131237461, 131237463, 131224143, 131240191, 131246412.
* 3-Oxostearoyl-CoA + NADPH + H+ => NADP+ + 3-Hydroxyoctadecanoyl-CoA. 3-Oxostearoyl-CoA + NADPH + H+ <=> 3-Hydroxyoctadecanoyl-CoA + NADP+ (R07759, EC 1.1.1.330). Catalysed by 17beta-estradiol 17-dehydrogenase / very-long-chain 3-oxoacyl-CoA reductase: 131240111, 131246210, 131246211, 131246213.
* 3-Hydroxyoctadecanoyl-CoA => (2E)-Octadecenoyl-CoA. 3-Hydroxyoctadecanoyl-CoA <=> (2E)-Octadecenoyl-CoA + H2O (R07760, EC 4.2.1.134). Catalysed by very-long-chain (3R)-3-hydroxyacyl-CoA dehydratase: 131229759, 131243611.
* NADPH + H+ + (2E)-Octadecenoyl-CoA => Stearoyl-CoA. (2E)-Octadecenoyl-CoA + NADPH + H+ <=> Stearoyl-CoA + NADP+ (R07761, EC 1.3.1.93). Catalysed by very-long-chain enoyl-CoA reductase: 131243705.
* Links Oleoyl-CoA and Linoleoyl-CoA. Oleoyl-CoA + 2 Ferrocytochrome b5 + Oxygen + 2 H+ <=> Linoleoyl-CoA + 2 Ferricytochrome b5 + 2 H2O (R11043, EC 1.14.19.6). Catalysed by omega-6 fatty acid desaturase / acyl-lipid omega-6 desaturase (Delta-12 desaturase): 131222383.

[Modules complete in this genome]
* Fatty acid elongation in endoplasmic reticulum (M00415)
